Cell division > plastid division > spatial regulation > assembly factor (ARC3)
Oryza sativa Japonica Group, MapMan bin assignment (MapMan store resource 541)

Identifier: 13.5.2.4
Parent bin: Cell division > plastid division > spatial regulation

Genes assigned to this bin (1):
- LOC4347814 (protein ACCUMULATION AND REPLICATION OF CHLOROPLASTS 3, chloroplastic)
